A KEGG organism pathway
Organism: Thermotomaculum hydrothermale (Prokaryotes > Bacteria > Acidobacteriota > Thermotomaculum)
Genes are placed on KEGG's reference pathway by orthology. The organism may not use every step.

Genes:
- rpoB (TTHT_1425): DNA-directed RNA polymerase subunit beta [K03043; EC 2.7.7.6]
- rpoC (TTHT_1424): DNA-directed RNA polymerase subunit beta' [K03046; EC 2.7.7.6]
- rpoA (TTHT_1391): DNA-directed RNA polymerase subunit alpha [K03040; EC 2.7.7.6]
- TTHT_1163: hypothetical protein [K03060; EC 2.7.7.6]

This pathway is RNA polymerase - Thermotomaculum hydrothermale.
KEGG pathway thyd03020
Class: Genetic Information Processing > Transcription
